MapMan bin: Secondary metabolism > terpenoids > mevalonate pathway > isopentenyl diphosphate isomerase
Species: Calamus simplicifolius
Database: MapMan bin assignment (PLAZA 5.0)
Identifier: 9.1.1.7
Parent bin: Secondary metabolism > terpenoids > mevalonate pathway

Genes assigned to this bin (2):
- CALSI_Maker00015041
- CALSI_Maker00047166
